Pathway: Cationic antimicrobial peptide (CAMP) resistance - Halobacillus shinanisalinarum
KEGG pathway hshi01503
Organism: Halobacillus shinanisalinarum (Prokaryotes > Bacteria > Bacilli > Halobacillus)
Genes are placed on KEGG's reference pathway by orthology. The organism may not use every step.
Class: Human Diseases > Drug resistance: antimicrobial

[Genes]
- MUO14_02260: SH3 domain-containing protein [K01448; EC 3.5.1.28]
- MUO14_02265: N-acetylmuramoyl-L-alanine amidase [K01448; EC 3.5.1.28]
- MUO14_07985: N-acetylmuramoyl-L-alanine amidase [K01448; EC 3.5.1.28]
- MUO14_08410: N-acetylmuramoyl-L-alanine amidase [K01448; EC 3.5.1.28]
- MUO14_11030: N-acetylmuramoyl-L-alanine amidase [K01448; EC 3.5.1.28]
- MUO14_11870: N-acetylmuramoyl-L-alanine amidase [K01448; EC 3.5.1.28]
- cwlD (MUO14_13310): N-acetylmuramoyl-L-alanine amidase CwlD [K01448; EC 3.5.1.28]
- MUO14_24170: N-acetylmuramoyl-L-alanine amidase [K01448; EC 3.5.1.28]
